A KEGG organism pathway
Organism: Alistipes senegalensis (Prokaryotes > Bacteria > Bacteroidota > Alistipes)
Projected from a reference pathway through KEGG orthologs, so not all of it need apply to this organism.
Only part of this genome's gene assignments is listed here.

Reactions
- L-Aspartate => L-Asparagine. ATP + L-Aspartate + Ammonia <=> AMP + Diphosphate + L-Asparagine (R00483, EC 6.3.1.1). Catalysed by aspartate--ammonia ligase: asnA (NQ519_10670).
- Dhurrin => (S)-4-Hydroxymandelonitrile. Dhurrin + H2O <=> (S)-4-Hydroxymandelonitrile + beta-D-Glucose (R10035, EC 3.2.1.21). Catalysed by beta-glucosidase: NQ519_02400, NQ519_05255.
- Prunasin => Mandelonitrile. Prunasin + H2O <=> Mandelonitrile + D-Glucose (R02558, EC 3.2.1.21). Catalysed by beta-glucosidase: NQ519_02400, NQ519_05255.
- Amygdalin => Prunasin. Prunasin + D-Glucose <=> Amygdalin + H2O (R02985, EC 3.2.1.21). Catalysed by beta-glucosidase: NQ519_02400, NQ519_05255.
- Lotaustralin => (2R)-2-Hydroxy-2-methylbutanenitrile. Lotaustralin + H2O <=> (2R)-2-Hydroxy-2-methylbutanenitrile + beta-D-Glucose (R10039, EC 3.2.1.21). Catalysed by beta-glucosidase: NQ519_02400, NQ519_05255.
- Linamarin => Acetone cyanohydrin. Linamarin + H2O <=> Acetone cyanohydrin + beta-D-Glucose (R10040, EC 3.2.1.21). Catalysed by beta-glucosidase: NQ519_02400, NQ519_05255.

Name of this pathway: Cyanoamino acid metabolism - Alistipes senegalensis
KEGG pathway asen00460
Class: Metabolism > Metabolism of other amino acids
